Organism: Paramuricea clavata. Proteins placed by automatic annotation (unreviewed entries).

Member: aldose 1-epimerase (EC 5.1.3.3). Genes: PACLA_8A028532 (A0A7D9IMN7)
  alpha-D-glucose = beta-D-glucose [RHEA:10264]
  alpha-D-galactose = beta-D-galactose [RHEA:28675]
Member: hexokinase (EC 2.7.1.1); glucokinase (EC 2.7.1.2). Genes: PACLA_8A073379 (A0A7D9HDK3)
  D-glucose + ATP = D-glucose 6-phosphate + ADP + H(+) [RHEA:17825]
  a D-hexose + ATP = a D-hexose 6-phosphate + ADP + H(+) [RHEA:22740]
  D-fructose + ATP = D-fructose 6-phosphate + ADP + H(+) [RHEA:16125]
  D-mannose + ATP = D-mannose 6-phosphate + ADP + H(+) [RHEA:11028]

Pathway: hexose metabolism (carbohydrate metabolism) in Paramuricea clavata.
